Pathway: Protein export - Streptomyces cyaneofuscatus
KEGG pathway scye03060
Organism: Streptomyces cyaneofuscatus (Prokaryotes > Bacteria > Actinomycetota > Streptomyces)
The steps and any description are KEGG's general ones. This genome's genes are matched to them by orthology.
Class: Genetic Information Processing > Folding, sorting and degradation

[Genes]
- secY (R2B67_13375): preprotein translocase subunit SecY [K03076]
- secE (R2B67_13560): preprotein translocase subunit SecE [K03073]
- secG (R2B67_28860): preprotein translocase subunit SecG [K03075]
- secD (R2B67_31125): protein translocase subunit SecD [K03072]
- secF (R2B67_31130): protein translocase subunit SecF [K03074]
- secD (R2B67_04210): protein translocase subunit SecD [K12257]
- yajC (R2B67_31120): preprotein translocase subunit YajC [K03210]
- yidC (R2B67_17895): membrane protein insertase YidC [K03217]
- R2B67_23560: YidC/Oxa1 family membrane protein insertase [K03217]
- secA (R2B67_22780): preprotein translocase subunit SecA [K03070; EC 7.4.2.8]
- ffh (R2B67_08225): signal recognition particle protein [K03106; EC 3.6.5.4]
- ftsY (R2B67_08255): signal recognition particle-docking protein FtsY [K03110]
- R2B67_27880: ArsA-related P-loop ATPase [K01551; EC 7.3.2.7, 7.3.-.-]
- tatA (R2B67_00915): Sec-independent protein translocase subunit TatA [K03116]
- tatA (R2B67_30510): Sec-independent protein translocase subunit TatA [K03116]
- R2B67_33370: twin-arginine translocase TatA/TatE family subunit [K03116]
- R2B67_10935: sec-independent translocase [K03117]
- tatC (R2B67_30515): twin-arginine translocase subunit TatC [K03118]
- lepB (R2B67_08170): signal peptidase I [K03100; EC 3.4.21.89]
- lepB (R2B67_08175): signal peptidase I [K03100; EC 3.4.21.89]
- lepB (R2B67_08180): signal peptidase I [K03100; EC 3.4.21.89]
- lepB (R2B67_08185): signal peptidase I [K03100; EC 3.4.21.89]
- lepB (R2B67_35290): signal peptidase I [K03100; EC 3.4.21.89]
- lspA (R2B67_28160): signal peptidase II [K03101; EC 3.4.23.36]
